# Dbt
Organism: Rattus norvegicus (translated from human by orthology)
Identifier: B2GV15

Regulation collected from pathway and interaction resources:
- Signalling regulators without a cited paper, each acts on Dbt: Bckdk [PhosphoPoint]
- Signalling regulators without a cited paper, each activates Dbt: Ubb [Cui2007, Wang]
- A0A0G2JSI8 regulates transcription of Dbt [HTRIdb; PMID 20610535]
- Binding partners, no direction known: A0A8I6G5V3 [Cui2007, Wang]; A6HC66 [Cui2007, Wang]; Dld [Cui2007, HINT, Wang; PMID 21543315, 33961781]; Etv4 [Cui2007, Wang]; Tnfrsf1b [HINT, IntAct, SPIKE; PMID 14743216, 33961781, 17145710]; Tp53 [Cui2007, Wang]